Reg3a
Organism: Rattus norvegicus (translated from human by orthology)
Evidence: text mining, prediction, high-throughput screens or automatic expansion of pathway diagrams; not curated as such by hand
Identifier: A0A0G2JSI6

Text-mined or predicted regulation:
A0A0G2JSI8 induces transcription of Reg3a [ExTRI; PMID 23147030]
Transcription factors without a cited paper, each regulates transcription of Reg3a: A0A8I5ZMQ8, Hnf4a, Prdm14, Tfap2c [PAZAR, DoRothEA confidence D]